Pathway: Pyrimidine metabolism - Novilysobacter ciconiae
KEGG pathway lcic00240
Organism: Novilysobacter ciconiae (Prokaryotes > Bacteria > other Gammaproteobacteria > Novilysobacter)
Derived from the reference map by orthology, which does not show that the pathway is active here.
Only part of this genome's gene assignments is listed here.
Class: Metabolism > Nucleotide metabolism

Pyrimidine deoxyribonucleotide biosynthesis, UDP => dTTP (module M00938, complete in this genome):
(1) UDP => dUDP. dUDP + Thioredoxin disulfide + H2O <=> Thioredoxin + UDP (R02018, EC 1.17.4.1). Catalysed by ribonucleoside-diphosphate reductase alpha chain: INQ41_03280, INQ41_11940; ribonucleoside-diphosphate reductase beta chain: INQ41_03275.
(2) dUDP <=> dUTP. ATP + dUDP <=> ADP + dUTP (R02331, EC 2.7.4.6). Catalysed by nucleoside-diphosphate kinase: ndk (INQ41_06495).
(3) dUTP => dUMP. dUTP + H2O <=> dUMP + Diphosphate (R02100, EC 3.6.1.23). Catalysed by dUTP diphosphatase: dut (INQ41_00815).
(4) dUMP => dTMP. dUMP + 5,10-Methylenetetrahydrofolate <=> Dihydrofolate + dTMP (R02101, EC 2.1.1.45). Catalysed by thymidylate synthase: INQ41_10700.
(5) dTMP => dTDP. ATP + dTMP <=> ADP + dTDP (R02094, EC 2.7.4.9). Catalysed by dTMP kinase: INQ41_09695.
(6) dTDP <=> dTTP. ATP + dTDP <=> ADP + dTTP (R02093, EC 2.7.4.6). Catalysed by nucleoside-diphosphate kinase: ndk.

Pyrimidine ribonucleotide biosynthesis, UMP => UDP/UTP,CDP/CTP (module M00052, complete in this genome):
(1) UMP <=> UDP. ATP + UMP <=> ADP + UDP (R00158, EC 2.7.4.22). Catalysed by uridylate kinase: INQ41_09355.
(2) UDP <=> UTP. ATP + UDP <=> ADP + UTP (R00156, EC 2.7.4.6). Catalysed by nucleoside-diphosphate kinase: ndk.
(3) UTP => CTP. ATP + UTP + Ammonia <=> ADP + Orthophosphate + CTP (R00571, EC 6.3.4.2). Catalysed by CTP synthase: INQ41_03955. Alternatively: ATP + UTP + L-Glutamine + H2O <=> ADP + Orthophosphate + CTP + L-Glutamate (R00573, EC 6.3.4.2). Catalysed by CTP synthase: INQ41_03955.
(4) CTP <=> CDP. ATP + CDP <=> ADP + CTP (R00570, EC 2.7.4.6). Catalysed by nucleoside-diphosphate kinase: ndk.

Deoxyribonucleotide biosynthesis, ADP/GDP/CDP/UDP => dATP/dGTP/dCTP/dUTP (module M00053, complete in this genome):
(1) ADP => dADP. dADP + Thioredoxin disulfide + H2O <=> Thioredoxin + ADP (R02017, EC 1.17.4.1). Catalysed by ribonucleoside-diphosphate reductase alpha chain: INQ41_03280, INQ41_11940; ribonucleoside-diphosphate reductase beta chain: INQ41_03275.
(2) dADP => dATP. ATP + dADP <=> ADP + dATP (R01137, EC 2.7.4.6). Catalysed by nucleoside-diphosphate kinase: ndk.
(3) New starting compound: GDP => dGDP. dGDP + Thioredoxin disulfide + H2O <=> GDP + Thioredoxin (R02019, EC 1.17.4.1). Catalysed by ribonucleoside-diphosphate reductase alpha chain: INQ41_03280, INQ41_11940; ribonucleoside-diphosphate reductase beta chain: INQ41_03275.
(4) dGDP => dGTP. ATP + dGDP <=> ADP + dGTP (R01857, EC 2.7.4.6). Catalysed by nucleoside-diphosphate kinase: ndk.
(5) New starting compound: CDP => dCDP. dCDP + Thioredoxin disulfide + H2O <=> Thioredoxin + CDP (R02024, EC 1.17.4.1). Catalysed by ribonucleoside-diphosphate reductase alpha chain: INQ41_03280, INQ41_11940; ribonucleoside-diphosphate reductase beta chain: INQ41_03275.
(6) dCDP <=> dCTP. ATP + dCDP <=> ADP + dCTP (R02326, EC 2.7.4.6). Catalysed by nucleoside-diphosphate kinase: ndk.
(7) New starting compound: UDP => dUDP. Reaction R02018 (INQ41_03280, INQ41_11940, INQ41_03275), as in step 1 of module M00938.
(8) dUDP <=> dUTP. Reaction R02331 (ndk), as in step 2 of module M00938.

De novo pyrimidine biosynthesis, glutamine (+ PRPP) => UMP (module M00051, partly present):
(1) L-Glutamine => Carbamoyl phosphate. 2 ATP + L-Glutamine + HCO3- + H2O <=> 2 ADP + Orthophosphate + L-Glutamate + Carbamoyl phosphate (R00575, EC 6.3.5.5). Catalysed by carbamoyl-phosphate synthase large subunit: carB (INQ41_07635); carbamoyl-phosphate synthase small subunit: carA (INQ41_07640).
(2) Carbamoyl phosphate => N-Carbamoyl-L-aspartate. Carbamoyl phosphate + L-Aspartate <=> Orthophosphate + N-Carbamoyl-L-aspartate (R01397, EC 2.1.3.2). Catalysed by aspartate carbamoyltransferase catalytic subunit: INQ41_10225.
(3) N-Carbamoyl-L-aspartate <=> (S)-Dihydroorotate. (S)-Dihydroorotate + H2O <=> N-Carbamoyl-L-aspartate (R01993, EC 3.5.2.3). Catalysed by dihydroorotase: INQ41_05250.
(4) (S)-Dihydroorotate <=> Orotate. (S)-Dihydroorotate + Quinone <=> Orotate + Hydroquinone (R01868, EC 1.3.5.2). Catalysed by dihydroorotate dehydrogenase: INQ41_05100.
(5) Orotate + 5-Phospho-alpha-D-ribose 1-diphosphate <=> Orotidine 5'-phosphate. Orotidine 5'-phosphate + Diphosphate <=> Orotate + 5-Phospho-alpha-D-ribose 1-diphosphate (R01870, EC 2.4.2.10). Catalysed by orotate phosphoribosyltransferase: pyrE (INQ41_00830).
(6) Orotidine 5'-phosphate => UMP. Orotidine 5'-phosphate <=> UMP + CO2 (R00965, EC 4.1.1.23). Catalysed by orotidine-5'-phosphate decarboxylase: pyrF (INQ41_02235).

Further reactions:
Uracil => UMP. UMP + Diphosphate <=> Uracil + 5-Phospho-alpha-D-ribose 1-diphosphate (R00966, EC 2.4.2.9). Catalysed by uracil phosphoribosyltransferase: upp (INQ41_03830).
UMP => Uridine. UMP + H2O <=> Uridine + Orthophosphate (R00963, EC 3.1.3.5). Catalysed by 5'-nucleotidase: INQ41_07880; 5'/3'-nucleotidase: surE (INQ41_03995).
UMP => Uracil. UMP + H2O <=> Uracil + D-Ribose 5-phosphate (R12955, EC 3.2.2.10). Catalysed by pyrimidine/purine-5'-nucleotide nucleosidase: INQ41_04625.
dUMP => dUDP. ATP + dUMP <=> ADP + dUDP (R02098, EC 2.7.4.9). Catalysed by dTMP kinase: INQ41_09695.
dUMP => Deoxyuridine. dUMP + H2O <=> Deoxyuridine + Orthophosphate (R02102, EC 3.1.3.5). Catalysed by 5'-nucleotidase: INQ41_07880; 5'/3'-nucleotidase: surE.
Deoxyuridine => dUMP. ATP + Deoxyuridine <=> ADP + dUMP (R02099, EC 2.7.1.21). Catalysed by thymidine kinase: INQ41_01185.
Deoxyuridine <=> Uracil. Deoxyuridine + Orthophosphate <=> Uracil + 2-Deoxy-D-ribose 1-phosphate (R02484, EC 2.4.2.4). Catalysed by thymidine phosphorylase: INQ41_06765.
dTMP => Thymidine. dTMP + H2O <=> Thymidine + Orthophosphate (R01569, EC 3.1.3.5). Catalysed by 5'-nucleotidase: INQ41_07880; 5'/3'-nucleotidase: surE.
Thymidine => dTMP. ATP + Thymidine <=> ADP + dTMP (R01567, EC 2.7.1.21). Catalysed by thymidine kinase: INQ41_01185.
dTMP => Thymine. dTMP + H2O <=> Thymine + 2-Deoxy-D-ribose 1-phosphate (R12956, EC 3.2.2.10). Catalysed by pyrimidine/purine-5'-nucleotide nucleosidase: INQ41_04625.
Thymidine <=> Thymine + 2-Deoxy-D-ribose 1-phosphate. Thymidine + Orthophosphate <=> Thymine + 2-Deoxy-D-ribose 1-phosphate (R01570, EC 2.4.2.4). Catalysed by thymidine phosphorylase: INQ41_06765.
dTTP => dTMP. dTTP + H2O <=> dTMP + Diphosphate (R11323, EC 3.6.1.-). Catalysed by nucleoside triphosphate pyrophosphatase: maf (INQ41_09495).
UTP => UMP. UTP + H2O <=> UMP + Diphosphate (R00662, EC 3.6.1.-). Catalysed by nucleoside triphosphate pyrophosphatase: maf.
CTP => CMP. CTP + H2O <=> CMP + Diphosphate (R00515, EC 3.6.1.-). Catalysed by nucleoside triphosphate pyrophosphatase: maf.
CMP => Cytosine. CMP + H2O <=> Cytosine + D-Ribose 5-phosphate (R00510, EC 3.2.2.10). Catalysed by pyrimidine/purine-5'-nucleotide nucleosidase: INQ41_04625.
Cytosine => Uracil. Cytosine + H2O <=> Uracil + Ammonia (R00974, EC 3.5.4.1). Catalysed by cytosine/creatinine deaminase: codA (INQ41_06165); cytosine/creatinine deaminase: INQ41_12105.
CMP => Cytidine. CMP + H2O <=> Cytidine + Orthophosphate (R00511, EC 3.1.3.5). Catalysed by 5'-nucleotidase: INQ41_07880; 5'/3'-nucleotidase: surE.
CMP <=> CDP. ATP + CMP <=> ADP + CDP (R00512, EC 2.7.4.25). Catalysed by CMP/dCMP kinase: INQ41_06440.
dCMP => Deoxycytidine. dCMP + H2O <=> Deoxycytidine + Orthophosphate (R01664, EC 3.1.3.5). Catalysed by 5'-nucleotidase: INQ41_07880; 5'/3'-nucleotidase: surE.
dCMP <=> dCDP. ATP + dCMP <=> ADP + dCDP (R01665, EC 2.7.4.25). Catalysed by CMP/dCMP kinase: INQ41_06440.
2'-Deoxy-5-hydroxymethylcytidine-5'-diphosphate => 2'-Deoxy-5-hydroxymethylcytidine-5'-triphosphate. 2'-Deoxy-5-hydroxymethylcytidine-5'-diphosphate + ATP <=> 2'-Deoxy-5-hydroxymethylcytidine-5'-triphosphate + ADP (R00139, EC 2.7.4.6). Catalysed by nucleoside-diphosphate kinase: ndk.
dCTP => dUTP. dCTP + H2O <=> dUTP + Ammonia (R02325, EC 3.5.4.13). Catalysed by dCTP deaminase: INQ41_08600.
5-Methylcytosine => Thymine. 5-Methylcytosine + H2O <=> Thymine + Ammonia (R01411, EC 3.5.4.1). Catalysed by cytosine/creatinine deaminase: codA; cytosine/creatinine deaminase: INQ41_12105.
3'-UMP => Uridine. 3'-UMP + H2O <=> Uridine + Orthophosphate (R01877, EC 3.1.3.6). Catalysed by 5'/3'-nucleotidase: surE.
3'-CMP => Cytidine. 3'-CMP + H2O <=> Cytidine + Orthophosphate (R02370, EC 3.1.3.6). Catalysed by 5'/3'-nucleotidase: surE.

Modules complete in this genome:
Pyrimidine ribonucleotide biosynthesis, UMP => UDP/UTP,CDP/CTP (M00052)
Deoxyribonucleotide biosynthesis, ADP/GDP/CDP/UDP => dATP/dGTP/dCTP/dUTP (M00053)
Pyrimidine deoxyribonucleotide biosynthesis, UDP => dTTP (M00938)
